Protein biosynthesis > ribosome biogenesis > large ribosomal subunit (LSU) > LSU processome > pre-60S ribosomal subunit nuclear assembly > regulatory GTPase (NOG1)
Solanum lycopersicum, MapMan bin assignment (MapMan store resource 539)

Identifier: 17.1.2.2.1.14
Parent bin: Protein biosynthesis > ribosome biogenesis > large ribosomal subunit (LSU) > LSU processome > pre-60S ribosomal subunit nuclear assembly

Genes assigned to this bin (2):
- LOC101254633 (nucleolar GTP-binding protein 1)
- Solyc07g053730
